Organism: Citrus clementina. PlantSEED functional roles with their genes and reactions; genes were assigned by protein similarity to curated Arabidopsis enzymes.

Glycerol-3-phosphate dehydrogenase [NAD+] (EC 1.1.1.8)
  genes: Ciclev10031473m, Ciclev10004929m, Ciclev10031445m, Ciclev10015567m
  NAD + Glycerol-3-phosphate <=> NADH + H+ + Glycerone-phosphate
Glycerol-3-phosphate acyltransferase (EC 2.3.1.15)
  genes: Ciclev10028672m, Ciclev10001145m, Ciclev10023483m, Ciclev10031163m, Ciclev10001047m
  Glycerol-3-phosphate + Acyl-[acyl-carrier protein] <=> ACP + ACYL-SN-GLYCEROL-3P
  Glycerol-3-phosphate + Palmitoyl-CoA <=> CoA + 1-Palmitoylglycerol 3-phosphate
  Glycerol-3-phosphate + strcoa <=> CoA + 1-octadecanoyl-sn-glycerol 3-phosphate
1-acyl-sn-glycerol-3-phosphate acyltransferase (EC 2.3.1.51)
  genes: Ciclev10001334m, Ciclev10015539m, Ciclev10005148m, Ciclev10001493m, Ciclev10028764m, Ciclev10003838m, Ciclev10001396m, Ciclev10008803m, Ciclev10021568m
  Acyl-[acyl-carrier protein] + ACYL-SN-GLYCEROL-3P <=> ACP + L-PHOSPHATIDATE
  Palmitoyl-CoA + 1-Palmitoylglycerol 3-phosphate <=> CoA + dipalmitoyl phosphatidate
Phosphatidate cytidylyltransferase (EC 2.7.7.41)
  genes: Ciclev10020384m, Ciclev10015379m
  CTP + H+ + dipalmitoyl phosphatidate <=> PPi + CDP-1,2-dipalmitoylglycerol
  CTP + H+ + 1,2-(9Z-octadecenoyl)-sn-glycero-3-phosphate <=> PPi + CDP-1,2-dioctadecenoylglycerol
CDP-diacylglycerol--glycerol-3-phosphate 3-phosphatidyltransferase (EC 2.7.8.5)
  genes: Ciclev10031930m
  Glycerol-3-phosphate + CDP-1,2-dipalmitoylglycerol <=> CMP + H+ + 1,2-dipalmitoyl-phosphatidylglycerol-phosphate
  Glycerol-3-phosphate + CDP-1-18:1(9Z)-2-16:0-glycerol <=> CMP + H+ + phosphatidylglycerophosphate (1-18:1(9Z), 2-16:1)

PlantSEED subsystem: CDP-diacylglycerol biosynthesis.
Class: Lipids
MetaCyc pathways covered: CDP-diacylglycerol biosynthesis I; CDP-diacylglycerol biosynthesis II